One subsystem of AGORA2 Ralstonia sp 5 2 56FAA, a genome-scale metabolic model of Ralstonia sp 5 2 56FAA, version 2.01: 53 reactions and 33 genes.

reaction | equation | compartment | EC | gene rule | PMID
2,3-Cyclic UMP 3-nucleotidohydrolase | 2,3-cyclic UMP(1-) + H2O => 3-UMP(2-) + H+ | cytosol | 3.1.4.16 | HMPREF0989_RS08945 | -
2,3-Cyclic CMP 3-nucleotidohydrolase | 2,3-Cyclic CMP + H2O => 3-cmp + H+ | cytosol | 3.1.4.16 | HMPREF0989_RS08945 | -
2,3-Cyclic AMP 3-nucleotidohydrolase | 2,3-Cyclic AMP + H2O => 3-AMP(2-) + H+ | cytosol | 3.1.4.16 | HMPREF0989_RS08945 | -
2,3-Cyclic GMP 3-nucleotidohydrolase | 2,3-Cyclic GMP + H2O => 3-GMP + H+ | cytosol | 3.1.4.16 | HMPREF0989_RS08945 | -
Adenylate Kinase | AMP + ATP <=> 2 ADP | cytosol | 2.7.4.3 | HMPREF0989_RS19530 | -
adenylate kinase (Inorganic triphosphate) | AMP + triphosphate(5-) <=> ADP + Diphosphate | cytosol | 2.7.4.3 | HMPREF0989_RS19530 | -
Adenylate Cyclase | ATP => 3,5-cyclic AMP(1-) + Diphosphate | cytosol | 4.6.1.1 | (HMPREF0989_RS11015 or HMPREF0989_RS01305 or HMPREF0989_RS23370) or (HMPREF0989_RS01305 or HMPREF0989_RS23370 or HMPREF0989_RS11015) | -
ADPribose Diphosphatase | ADPribose + H2O => AMP + 2 H+ + alpha-D-Ribose 5-phosphate | cytosol | 3.6.1.13 | HMPREF0989_RS17285 or HMPREF0989_RS15735 | -
Adenylosuccinate Synthase | L-aspartate + GTP + IMP => N6-(1,2-Dicarboxyethyl)-AMP + GDP + 2 H+ + phosphate | cytosol | 6.3.4.4 | HMPREF0989_RS02100 | -
AMP nucleosidase | AMP + H2O => Adenine + alpha-D-Ribose 5-phosphate | cytosol | 3.2.2.4 | HMPREF0989_RS13430 | -
Purine-Nucleoside Phosphorylase (Adenosine) | Adenosine + phosphate <=> Adenine + alpha-D-Ribose 1-phosphate | cytosol | 2.4.2.1 | HMPREF0989_RS01370 | -
Purine-Nucleoside Phosphorylase (Xanthosine) | phosphate + xanthosine <=> alpha-D-Ribose 1-phosphate + Xanthine | cytosol | 2.4.2.-, 2.4.2.1 | HMPREF0989_RS01370 | -
Ap4A hydrolase | P(1),P(4)-bis(5-adenosyl) tetraphosphate(4-) + H2O => 2 ADP + 2 H+ | cytosol | 3.6.1.41 | HMPREF0989_RS04860 | -
3, 5-Bisphosphate Nucleotidase | H2O + adenosine 3,5-bismonophosphate(4-) => AMP + phosphate | cytosol | 3.1.3.7, 3.1.3.97 | - | -
Cytidylate Kinase (CMP) | ATP + CMP <=> ADP + CDP | cytosol | 2.7.4.14, 2.7.4.25 | HMPREF0989_RS03540 | -
Nucleoside-Diphosphate Kinase (ATP:CDP) | ATP + CDP <=> ADP + CTP | cytosol | 2.7.4.6 | HMPREF0989_RS02175 | -
dCTP deaminase | CTP + H2O + H+ => Ammonium + UTP | cytosol | 3.5.4.13 | HMPREF0989_RS18740 | -
CTP Synthase (NH3) | ATP + Ammonium + UTP => ADP + CTP + 2 H+ + phosphate | cytosol | 6.3.4.2 | HMPREF0989_RS02600 | -
ribonucleoside-triphosphate reductase (CTP) | CTP + Reduced thioredoxin => dCTP + H2O + Oxidized thioredoxin | cytosol | 1.17.4.2 | HMPREF0989_RS16825 | -
dCTP deaminase | dCTP + H2O + H+ => dUTP + Ammonium | cytosol | 3.5.4.13 | HMPREF0989_RS18740 | -
Nucleoside-Diphosphate Kinase (ATP:dUDP) | ATP + dUDP <=> ADP + dUTP | cytosol | 2.7.4.6 | HMPREF0989_RS02175 | -
Nucleoside-Diphosphate Kinase (ATP:dCDP) | ATP + dCDP <=> ADP + dCTP | cytosol | 2.7.4.6 | HMPREF0989_RS02175 | -
Nucleoside-Diphosphate Kinase (ATP:UDP) | ATP + UDP <=> ADP + UTP | cytosol | 2.7.4.6 | HMPREF0989_RS02175 | -
ribonucleoside-triphosphate reductase (UTP) | Reduced thioredoxin + UTP => dUTP + H2O + Oxidized thioredoxin | cytosol | 1.17.4.2 | HMPREF0989_RS16825 | -
Ribonucleoside-Diphosphate Reductase (CDP) | CDP + Reduced thioredoxin => dCDP + H2O + Oxidized thioredoxin | cytosol | 1.17.4.1 | HMPREF0989_RS20560 or HMPREF0989_RS20565 | -
Cytidylate Kinase (dCMP) | ATP + dCMP <=> ADP + dCDP | cytosol | 2.7.4.13, 2.7.4.14, 2.7.4.25 | HMPREF0989_RS03540 | -
Deoxyadenosine Deaminase | 2-deoxyadenosine + H2O + H+ => Deoxyinosine + Ammonium | cytosol | 3.5.4.4 | HMPREF0989_RS17535 | -
Deoxyadenosine Kinase | ATP + 2-deoxyadenosine => ADP + dAMP(2-) + H+ | cytosol | 2.7.1.145, 2.7.1.74, 2.7.1.76 | HMPREF0989_RS19800 and HMPREF0989_RS19800 | -
ATP:AMP Phosphotransferase Ec:2.7.4.11 | ATP + dAMP(2-) <=> ADP + dADP | cytosol | 2.7.4.11 | HMPREF0989_RS19530 | -
guanylate kinase (GMPdATP) | dATP + GMP <=> dADP + GDP | cytosol | 2.7.4.8 | HMPREF0989_RS17685 | -
Nucleoside-Diphosphate Kinase (ATP:dADP) | ATP + dADP <=> ADP + dATP | cytosol | 2.7.4.6 | HMPREF0989_RS02175 | -
Deoxyuridine Phosphorylase | Deoxyuridine + phosphate <=> 2-Deoxy-D-ribose 1-phosphate + uracil | cytosol | 2.4.2.1, 2.4.2.2, 2.4.2.3, 2.4.2.4 | HMPREF0989_RS01370 | -
hypoxanthine dehydrogenase | H2O + Hypoxanthine + NAD+ => H+ + NADH + Xanthine | cytosol | 1.17.1.4 | HMPREF0989_RS09895 or HMPREF0989_RS17525 or HMPREF0989_RS17520 or HMPREF0989_RS17520 | -
IMP Dehydrogenase | H2O + IMP + NAD+ => H+ + NADH + Xanthosine 5-phosphate | cytosol | 1.1.1.205 | HMPREF0989_RS21940 or HMPREF0989_RS16170 or HMPREF0989_RS01085 | -
GMP Synthase | ATP + L-glutamine + H2O + Xanthosine 5-phosphate => AMP + L-glutamate + GMP + 2 H+ + Diphosphate | cytosol | 6.3.5.2 | HMPREF0989_RS01075 | -
Guanylate Kinase (GMP:ATP) | ATP + GMP <=> ADP + GDP | cytosol | 2.7.4.8 | HMPREF0989_RS17685 | -
Nucleoside-Diphosphate Kinase (ATP:GDP) | ATP + GDP <=> ADP + GTP | cytosol | 2.7.4.6 | HMPREF0989_RS02175 | -
guanosine-3,5-bis(diphosphate) 3-diphosphatase | H2O + Guanosine 3,5-bis(diphosphate) => GDP + Diphosphate | cytosol | 3.1.7.2 | HMPREF0989_RS17675 | -
Ribonucleoside-Diphosphate Reductase (ADP) | ADP + Reduced thioredoxin => dADP + H2O + Oxidized thioredoxin | cytosol | 1.17.4.1 | HMPREF0989_RS20560 or HMPREF0989_RS20565 | -
Ribonucleoside-Diphosphate Reductase (GDP) | GDP + Reduced thioredoxin => dGDP + H2O + Oxidized thioredoxin | cytosol | 1.17.4.1 | HMPREF0989_RS20560 or HMPREF0989_RS20565 | -
Deoxyguanylate Kinase (dGMP:ATP) | ATP + dGMP <=> ADP + dGDP | cytosol | 2.7.4.12, 2.7.4.13, 2.7.4.8 | HMPREF0989_RS17685 | -
Nucleoside-Diphosphate Kinase (ATP:dGDP) | ATP + dGDP <=> ADP + dGTP | cytosol | 2.7.4.6 | HMPREF0989_RS02175 | -
Ribonucleoside-Diphosphate Reductase (UDP) | Reduced thioredoxin + UDP => dUDP + H2O + Oxidized thioredoxin | cytosol | 1.17.4.1 | HMPREF0989_RS20560 or HMPREF0989_RS20565 | -
ribonucleoside-triphosphate reductase (ATP) | ATP + Reduced thioredoxin => dATP + H2O + Oxidized thioredoxin | cytosol | 1.17.4.2 | HMPREF0989_RS16825 | -
ribonucleoside-triphosphate reductase (GTP) | GTP + Reduced thioredoxin => dGTP + H2O + Oxidized thioredoxin | cytosol | 1.17.4.2 | HMPREF0989_RS16825 | -
Sulfate Adenylyltransferase | ATP + H+ + sulfate => 5-adenylyl sulfate(2-) + Diphosphate | cytosol | 2.7.7.4 | HMPREF0989_RS19005 or HMPREF0989_RS19000 | -
Thymidylate Synthase | dUMP + 5,10-Methylenetetrahydrofolate => 7,8-Dihydrofolate + dTMP | cytosol | 2.1.1.45 | HMPREF0989_RS03345 | -
DTMP Kinase | ATP + dTMP => ADP + dTDP | cytosol | 2.7.4.12, 2.7.4.13, 2.7.4.9 | HMPREF0989_RS00615 | -
Nucleoside-Diphosphate Kinase (ATP:dTDP) | ATP + dTDP <=> ADP + dTTP | cytosol | 2.7.4.6 | HMPREF0989_RS02175 | -
UMP Kinase | ATP + UMP <=> ADP + UDP | cytosol | 2.7.4.14, 2.7.4.22, 2.7.4.4 | - | -
ATP:Deoxyguanosine 5-Phosphotransferase | ATP + Deoxyguanosine => ADP + dGMP + H+ | cytosol | 2.7.1.113 | HMPREF0989_RS19800 and HMPREF0989_RS19800 | -
ITPcytidine 5-phosphotransferase | Cytidine + ITP(3-) => CMP + H+ + IDP(3-) | cytosol | 2.7.4.14 | HMPREF0989_RS03540 | -
Nucleoside-Diphosphate Kinase (ATP:IDP) | ATP + IDP(3-) <=> ADP + ITP(3-) | cytosol | 2.7.4.6 | HMPREF0989_RS02175 | -

Genes: HMPREF0989_RS08945, HMPREF0989_RS19530, HMPREF0989_RS11015, HMPREF0989_RS01305, HMPREF0989_RS23370, HMPREF0989_RS17285, HMPREF0989_RS15735, HMPREF0989_RS02100, HMPREF0989_RS13430, HMPREF0989_RS04860, HMPREF0989_RS02600, HMPREF0989_RS03540, HMPREF0989_RS17535, HMPREF0989_RS19800, HMPREF0989_RS18740, HMPREF0989_RS17685, HMPREF0989_RS00615, HMPREF0989_RS01370, HMPREF0989_RS01075, HMPREF0989_RS09895, HMPREF0989_RS17525, HMPREF0989_RS17520, HMPREF0989_RS21940, HMPREF0989_RS16170, HMPREF0989_RS01085, HMPREF0989_RS02175, HMPREF0989_RS17675, HMPREF0989_RS20560, HMPREF0989_RS20565, HMPREF0989_RS16825, HMPREF0989_RS19005, HMPREF0989_RS19000, HMPREF0989_RS03345

Subsystem: Nucleotide interconversion